A KEGG organism pathway
Organism: Corallococcus coralloides (Prokaryotes > Bacteria > Myxococcota > Corallococcus)
Derived from the reference map by orthology, which does not show that the pathway is active here.

Interactions and regulation (reference wiring, genes placed by orthology)
COCOR_00846 [penP] inhibits beta-Lactam antibiotics.
beta-Lactam antibiotics inhibits mrcA/mrcA1, ftsI2, ftsI and the complex of bepE group (bepE, nolG, nolG1, nolG2, bepE1, nolG3, nolG4, acrB) + mdtA group (mdtA, mdtA1, macA, yegM, mtrC, mdtA2, nolF, yegM1) + cusC group (cusC, tolC, tolC1, COCOR_01795 [tolC], COCOR_02756 [tolC], COCOR_04079 [tolC], COCOR_04258 [tolC], COCOR_07088 [tolC]).
beta-Lactam antibiotics indirectly activates ampG1 and oppA/oppB/oppC.
beta-Lactam antibiotics activates blaR1/COCOR_01676 [blaR1]/COCOR_07338 [blaR1].
blaR1/COCOR_01676 [blaR1]/COCOR_07338 [blaR1] inhibits COCOR_01381 [blaI]/COCOR_01677 [blaI]/COCOR_03666 [blaI].
COCOR_01381 [blaI]/COCOR_01677 [blaI]/COCOR_03666 [blaI] represses expression of COCOR_00846 [penP].
oppA/oppB/oppC indirectly activates ybbD.
ybbD indirectly inhibits COCOR_01381 [blaI]/COCOR_01677 [blaI]/COCOR_03666 [blaI].
ampG1 indirectly activates ybbD.
ccrA inhibits beta-Lactam antibiotics.

Genes
ampG1 (COCOR_02543): major facilitator family transporter [K08218]
ybbD (COCOR_07179): glucosyl hydrolase [K01207; EC 3.2.1.52]
oppA (COCOR_02039): putative oligopeptide ABC transporter periplasmic oligopeptide-binding protein [K15580]
oppB (COCOR_02040): putative oligopeptide ABC transporter permease [K15581]
oppC (COCOR_02041): putative oligopeptide ABC transporter permease [K15582]
COCOR_01676: hypothetical protein [K02172]
blaR1 (COCOR_03667): regulatory protein BlaR1 [K02172]
COCOR_07338: peptidase m56 family protein [K02172]
COCOR_01381: putative transcriptional regulator [K02171]
COCOR_01677: hypothetical protein [K02171]
COCOR_03666: CopY family transcriptional regulator [K02171]
COCOR_00846: hypothetical protein [K17836; EC 3.5.2.6]
COCOR_01149: hypothetical protein [K18148]
mdtA (COCOR_00164): HAE1 family efflux transporter MFP subunit [K03585]
mdtA1 (COCOR_00463): RND family efflux transporter MFP subunit [K03585]
macA (COCOR_00579): RND family efflux transporter MFP subunit [K03585]
yegM (COCOR_01793): efflux transporter RND family, MFP subunit [K03585]
mtrC (COCOR_02755): HAE1 family efflux transporter MFP subunit [K03585]
mdtA2 (COCOR_04080): RND family efflux transporter MFP subunit [K03585]
nolF (COCOR_05088): RND family efflux transporter MFP subunit [K03585]
yegM1 (COCOR_06810): RND family efflux transporter MFP subunit [K03585]
bepE (COCOR_00163): HAE1 family efflux transporter [K18138]
nolG (COCOR_00464): AcrB/AcrD/AcrF family efflux transporter inner membrane protein [K18138]
nolG1 (COCOR_00580): AcrB/AcrD/AcrF family efflux transporter inner membrane protein [K18138]
nolG2 (COCOR_01794): FAD linked oxidase [K18138]
bepE1 (COCOR_02754): HAE1 family efflux transporter [K18138]
nolG3 (COCOR_04081): AcrB/AcrD/AcrF family efflux transporter inner membrane protein [K18138]
nolG4 (COCOR_05089): RND efflux transporter [K18138]
acrB (COCOR_06809): RND multidrug efflux transporter [K18138]
cusC (COCOR_00165): HAE1 family efflux transporter outer membrane efflux protein [K12340]
COCOR_01795: outer membrane efflux protein [K12340]
COCOR_02756: HAE1 family efflux transporter outer membrane efflux protein [K12340]
tolC (COCOR_03778): outer membrane efflux protein [K12340]
COCOR_04079: efflux transporter, outer membrane efflux protein [K12340]
COCOR_04258: hypothetical protein [K12340]
COCOR_07088: outer membrane efflux protein [K12340]
tolC1 (COCOR_07816): outer membrane efflux protein [K12340]
mrcA (COCOR_02325): 1A family penicillin-binding protein [K05366; EC 2.4.99.28, 3.4.16.4]
mrcA1 (COCOR_06456): 1A family penicillin-binding protein [K05366; EC 2.4.99.28, 3.4.16.4]
ftsI2 (COCOR_05397): penicillin-binding protein 2 [K05515; EC 3.4.16.4]
ftsI (COCOR_06101): peptidoglycan glycosyltransferase [K03587; EC 3.4.16.4]
ccrA (COCOR_07012): metallo-beta-lactamase family protein [K17837; EC 3.5.2.6]

This pathway is beta-Lactam resistance - Corallococcus coralloides.
KEGG pathway ccx01501
Class: Human Diseases > Drug resistance: antimicrobial

The beta-lactam antibiotics are the most widely used group of antibiotics, which exert their effect by interfering with the structural crosslinking of peptidoglycans in bacterial cell walls. Over the past decades, a rapid increase in the number of beta-lactam-resistant clinical isolates is observed. Bacterial resistance to beta-lactam antibiotics can be achieved by any of the following strategies: producing inactivating enzymes called beta-lactamases, altering the beta-lactam targets of penicillin-binding proteins (PBPs), reducing transport of beta-lactams into the periplasmic space via changes in porins, and using the mechanisms for exclusion of beta-lactams by way of efflux pumps. Resistance may result from intrinsic properties of organisms, through gene mutations, and through plasmid- and transposon-specified genes.

Modules complete in this genome
beta-Lactam resistance, Bla system (M00627)
